Glycerophospholipid metabolism - Lactobacillus helsingborgensis
KEGG pathway lhs00564
Organism: Lactobacillus helsingborgensis (Prokaryotes > Bacteria > Bacilli > Lactobacillus)
The steps and any description are KEGG's general ones. This genome's genes are matched to them by orthology.
Class: Metabolism > Lipid metabolism

Reactions
Phosphatidate => CDP-diacylglycerol. CTP + Phosphatidate <=> Diphosphate + CDP-diacylglycerol (R01799, EC 2.7.7.41). Catalysed by phosphatidate cytidylyltransferase: DLD54_05135.
1,2-Diacyl-sn-glycerol => Phosphatidate. ATP + 1,2-Diacyl-sn-glycerol <=> ADP + Phosphatidate (R02240, EC 2.7.1.107). Catalysed by diacylglycerol kinase (ATP): DLD54_02670.
sn-Glycero-3-phosphocholine => sn-Glycerol 3-phosphate + Choline. sn-Glycero-3-phosphocholine + H2O <=> Choline + sn-Glycerol 3-phosphate (R01030, EC 3.1.4.46). Catalysed by glycerophosphoryl diester phosphodiesterase: DLD54_02100, DLD54_02235.
sn-Glycerol 3-phosphate <=> Glycerone phosphate. sn-Glycerol 3-phosphate + NAD+ <=> Glycerone phosphate + NADH + H+ (R00842, EC 1.1.1.94). Catalysed by glycerol-3-phosphate dehydrogenase (NAD(P)+): DLD54_03155.
1-Acyl-sn-glycerol 3-phosphate => Phosphatidate. Phosphatidate + CoA <=> 1-Acyl-sn-glycerol 3-phosphate + Acyl-CoA (R02241, EC 2.3.1.51). Catalysed by 1-acyl-sn-glycerol-3-phosphate acyltransferase: DLD54_05185.
sn-Glycerol 3-phosphate <=> Glycerone phosphate. sn-Glycerol 3-phosphate + NADP+ <=> Glycerone phosphate + NADPH + H+ (R00844, EC 1.1.1.94). Catalysed by glycerol-3-phosphate dehydrogenase (NAD(P)+): DLD54_03155.
sn-Glycerol 3-phosphate <=> Glycerone phosphate. sn-Glycerol 3-phosphate + Oxygen <=> Glycerone phosphate + Hydrogen peroxide (R00846, EC 1.1.3.21). Catalysed by alpha-glycerophosphate oxidase: DLD54_03540.
sn-Glycerol 3-phosphate => CDP-glycerol. CTP + sn-Glycerol 3-phosphate <=> Diphosphate + CDP-glycerol (R00856, EC 2.7.7.39). Catalysed by glycerol-3-phosphate cytidylyltransferase: tagD (DLD54_02135).
sn-Glycerol 3-phosphate => 1-Acyl-sn-glycerol 3-phosphate. Acyl phosphate + sn-Glycerol 3-phosphate <=> 1-Acyl-sn-glycerol 3-phosphate + Orthophosphate (R12241, EC 2.3.1.275). Catalysed by acyl phosphate:glycerol-3-phosphate acyltransferase: plsY (DLD54_04325), DLD54_07335.
sn-Glycero-3-phosphoethanolamine => Ethanolamine + sn-Glycerol 3-phosphate. sn-Glycero-3-phosphoethanolamine + H2O <=> Ethanolamine + sn-Glycerol 3-phosphate (R01470, EC 3.1.4.46). Catalysed by glycerophosphoryl diester phosphodiesterase: DLD54_02100, DLD54_02235.
CDP-diacylglycerol => Phosphatidylglycerophosphate. CDP-diacylglycerol + sn-Glycerol 3-phosphate <=> CMP + Phosphatidylglycerophosphate (R01801, EC 2.7.8.5). Catalysed by CDP-diacylglycerol---glycerol-3-phosphate 3-phosphatidyltransferase: pgsA (DLD54_03070).
Phosphatidylglycerophosphate => Phosphatidylglycerol. Phosphatidylglycerophosphate + H2O <=> Phosphatidylglycerol + Orthophosphate (R02029, EC 3.1.3.27). Catalysed by phosphatidylglycerophosphatase: DLD54_05700.
Phosphatidylglycerol => Cardiolipin. 2 Phosphatidylglycerol <=> Cardiolipin + Glycerol (R07390, EC 2.7.8.-). Catalysed by cardiolipin synthase A/B: cls (DLD54_00905).
